One subsystem of EMBL GEMs Paraburkholderia kururiensis subsp thiooxydans NBRC 107107, a genome-scale metabolic model of Paraburkholderia kururiensis subsp thiooxydans NBRC 107107: 184 reactions and 167 genes (part 2 of 2).
The model file names no subsystems; reactions are grouped by the subsystem or pathway that their identifiers have in BiGG, VMH, KEGG or MetaCyc, so a group may be only a fragment of its pathway.

- ATP [cytosol] + H2O [cytosol] + 1,2-ditetradecanoyl-sn-glycerol 3-phosphate [cytosol] => ADP [cytosol] + H+ [cytosol] + Phosphate [cytosol] + 1,2-ditetradecanoyl-sn-glycerol 3-phosphate [periplasm]. Phosphatidate transport via ABC system (n-C14:0, periplasm), encoded by WP_042300376.1 or WP_042301879.1.
- ATP [cytosol] + H2O [cytosol] + 1,2-ditetradec-7-enoyl-sn-glycerol 3-phosphate [cytosol] => ADP [cytosol] + H+ [cytosol] + Phosphate [cytosol] + 1,2-ditetradec-7-enoyl-sn-glycerol 3-phosphate [periplasm]. Phosphatidate transport via ABC system (n-C14:1, periplasm), encoded by WP_042300376.1 or WP_042301879.1.
- ATP [cytosol] + H2O [cytosol] + 1,2-dihexadecanoyl-sn-glycerol 3-phosphate [cytosol] => ADP [cytosol] + H+ [cytosol] + Phosphate [cytosol] + 1,2-dihexadecanoyl-sn-glycerol 3-phosphate [periplasm]. Phosphatidate transport via ABC system (n-C16:0, periplasm), encoded by WP_042300376.1 or WP_042301879.1.
- ATP [cytosol] + H2O [cytosol] + 1,2-dihexadec-9-enoyl-sn-glycerol 3-phosphate [cytosol] => ADP [cytosol] + H+ [cytosol] + Phosphate [cytosol] + 1,2-dihexadec-9-enoyl-sn-glycerol 3-phosphate [periplasm]. Phosphatidate transport via ABC system (n-C16:1, periplasm), encoded by WP_042300376.1 or WP_042301879.1.
- ATP [cytosol] + H2O [cytosol] + 1,2-dioctadecanoyl-sn-glycerol 3-phosphate [cytosol] => ADP [cytosol] + H+ [cytosol] + Phosphate [cytosol] + 1,2-dioctadecanoyl-sn-glycerol 3-phosphate [periplasm]. Phosphatidate transport via ABC system (n-C18:0, periplasm), encoded by WP_042300376.1 or WP_042301879.1.
- ATP [cytosol] + H2O [cytosol] + 1,2-dioctadec-11-enoyl-sn-glycerol 3-phosphate [cytosol] => ADP [cytosol] + H+ [cytosol] + Phosphate [cytosol] + 1,2-dioctadec-11-enoyl-sn-glycerol 3-phosphate [periplasm]. Phosphatidate transport via ABC system (n-C18:1, periplasm), encoded by WP_042300376.1 or WP_042301879.1.
- Sodium [periplasm] + Phenylacetic acid [periplasm] <=> Sodium [cytosol] + Phenylacetic acid [cytosol]. Phenylacetic acid transport via sodium symport MSF, encoded by WP_042301748.1.
- ATP [cytosol] + H2O [cytosol] + Phosphatidylethanolamine (didodecanoyl, n-C12:0) [cytosol] => ADP [cytosol] + H+ [cytosol] + Phosphate [cytosol] + Phosphatidylethanolamine (didodecanoyl, n-C12:0) [periplasm]. Phosphatidylethanolamine transport via ABC system (n-C12:0, periplasm), encoded by WP_042300376.1 or WP_042301879.1.
- ATP [cytosol] + H2O [cytosol] + Phosphatidylethanolamine (ditetradecanoyl, n-C14:0) [cytosol] => ADP [cytosol] + H+ [cytosol] + Phosphate [cytosol] + Phosphatidylethanolamine (ditetradecanoyl, n-C14:0) [periplasm]. Phosphatidylethanolamine transport via ABC system (n-C14:0, periplasm), encoded by WP_042300376.1 or WP_042301879.1.
- ATP [cytosol] + H2O [cytosol] + Phosphatidylethanolamine (ditetradec-7-enoyl, n-C14:1) [cytosol] => ADP [cytosol] + H+ [cytosol] + Phosphate [cytosol] + Phosphatidylethanolamine (ditetradec-7-enoyl, n-C14:1) [periplasm]. Phosphatidylethanolamine transport via ABC system (n-C14:1, periplasm), encoded by WP_042300376.1 or WP_042301879.1.
- ATP [cytosol] + H2O [cytosol] + Phosphatidylethanolamine (dihexadecanoyl, n-C16:0) [cytosol] => ADP [cytosol] + H+ [cytosol] + Phosphate [cytosol] + Phosphatidylethanolamine (dihexadecanoyl, n-C16:0) [periplasm]. Phosphatidylethanolamine transport via ABC system (n-C16:0, periplasm), encoded by WP_042300376.1 or WP_042301879.1.
- ATP [cytosol] + H2O [cytosol] + Phosphatidylethanolamine (dihexadec-9enoyl, n-C16:1) [cytosol] => ADP [cytosol] + H+ [cytosol] + Phosphate [cytosol] + Phosphatidylethanolamine (dihexadec-9enoyl, n-C16:1) [periplasm]. Phosphatidylethanolamine transport via ABC system (n-C16:1, periplasm), encoded by WP_042300376.1 or WP_042301879.1.
- ATP [cytosol] + H2O [cytosol] + Phosphatidylethanolamine (dioctadecanoyl, n-C18:0) [cytosol] => ADP [cytosol] + H+ [cytosol] + Phosphate [cytosol] + Phosphatidylethanolamine (dioctadecanoyl, n-C18:0) [periplasm]. Phosphatidylethanolamine transport via ABC system (n-C18:0, periplasm), encoded by WP_042300376.1 or WP_042301879.1.
- ATP [cytosol] + H2O [cytosol] + Phosphatidylethanolamine (dioctadec-11-enoyl, n-C18:1) [cytosol] => ADP [cytosol] + H+ [cytosol] + Phosphate [cytosol] + Phosphatidylethanolamine (dioctadec-11-enoyl, n-C18:1) [periplasm]. Phosphatidylethanolamine transport via ABC system (n-C18:1, periplasm), encoded by WP_042300376.1 or WP_042301879.1.
- ATP [cytosol] + H2O [cytosol] + Phosphatidylglycerol (didodecanoyl, n-C12:0) [cytosol] => ADP [cytosol] + H+ [cytosol] + Phosphate [cytosol] + Phosphatidylglycerol (didodecanoyl, n-C12:0) [periplasm]. Phosphatidylglycerol transport via ABC system (n-C12:0, periplasm), encoded by WP_042300376.1 or WP_042301879.1.
- ATP [cytosol] + H2O [cytosol] + Phosphatidylglycerol (ditetradecanoyl, n-C14:0) [cytosol] => ADP [cytosol] + H+ [cytosol] + Phosphate [cytosol] + Phosphatidylglycerol (ditetradecanoyl, n-C14:0) [periplasm]. Phosphatidylglycerol transport via ABC system (n-C14:0, periplasm), encoded by WP_042300376.1 or WP_042301879.1.
- ATP [cytosol] + H2O [cytosol] + Phosphatidylglycerol (ditetradec-7-enoyl, n-C14:1) [cytosol] => ADP [cytosol] + H+ [cytosol] + Phosphate [cytosol] + Phosphatidylglycerol (ditetradec-7-enoyl, n-C14:1) [periplasm]. Phosphatidylglycerol transport via ABC system (n-C14:1, periplasm), encoded by WP_042300376.1 or WP_042301879.1.
- ATP [cytosol] + H2O [cytosol] + Phosphatidylglycerol (dihexadecanoyl, n-C16:0) [cytosol] => ADP [cytosol] + H+ [cytosol] + Phosphate [cytosol] + Phosphatidylglycerol (dihexadecanoyl, n-C16:0) [periplasm]. Phosphatidylglycerol transport via ABC system (n-C16:0, periplasm), encoded by WP_042300376.1 or WP_042301879.1.
- ATP [cytosol] + H2O [cytosol] + Phosphatidylglycerol (dihexadec-9-enoyl, n-C16:1) [cytosol] => ADP [cytosol] + H+ [cytosol] + Phosphate [cytosol] + Phosphatidylglycerol (dihexadec-9-enoyl, n-C16:1) [periplasm]. Phosphatidylglycerol transport via ABC system (n-C16:1, periplasm), encoded by WP_042300376.1 or WP_042301879.1.
- ATP [cytosol] + H2O [cytosol] + Phosphatidylglycerol (dioctadecanoyl, n-C18:0) [cytosol] => ADP [cytosol] + H+ [cytosol] + Phosphate [cytosol] + Phosphatidylglycerol (dioctadecanoyl, n-C18:0) [periplasm]. Phosphatidylglycerol transport via ABC system (n-C18:0, periplasm), encoded by WP_042300376.1 or WP_042301879.1.
- ATP [cytosol] + H2O [cytosol] + Phosphatidylglycerol (dioctadec-11-enoyl, n-C18:1) [cytosol] => ADP [cytosol] + H+ [cytosol] + Phosphate [cytosol] + Phosphatidylglycerol (dioctadec-11-enoyl, n-C18:1) [periplasm]. Phosphatidylglycerol transport via ABC system (n-C18:1, periplasm), encoded by WP_042300376.1 or WP_042301879.1.
- ATP [cytosol] + H2O [cytosol] + Phosphatidylglycerophosphate (didodecanoyl, n-C12:0) [cytosol] => ADP [cytosol] + H+ [cytosol] + Phosphate [cytosol] + Phosphatidylglycerophosphate (didodecanoyl, n-C12:0) [periplasm]. Phosphatidylglycerophosphate transport via ABC system (n-C12:0, periplasm), encoded by WP_042300376.1 or WP_042301879.1.
- ATP [cytosol] + H2O [cytosol] + Phosphatidylglycerophosphate (ditetradecanoyl, n-C14:0) [cytosol] => ADP [cytosol] + H+ [cytosol] + Phosphate [cytosol] + Phosphatidylglycerophosphate (ditetradecanoyl, n-C14:0) [periplasm]. Phosphatidylglycerophosphate transport via ABC system (n-C14:0, periplasm), encoded by WP_042300376.1 or WP_042301879.1.
- ATP [cytosol] + H2O [cytosol] + Phosphatidylglycerophosphate (ditetradec-7-enoyl, n-C14:1) [cytosol] => ADP [cytosol] + H+ [cytosol] + Phosphate [cytosol] + Phosphatidylglycerophosphate (ditetradec-7-enoyl, n-C14:1) [periplasm]. Phosphatidylglycerophosphate transport via ABC system (n-C14:1, periplasm), encoded by WP_042300376.1 or WP_042301879.1.
- ATP [cytosol] + H2O [cytosol] + Phosphatidylglycerophosphate (dihexadecanoyl, n-C16:0) [cytosol] => ADP [cytosol] + H+ [cytosol] + Phosphate [cytosol] + Phosphatidylglycerophosphate (dihexadecanoyl, n-C16:0) [periplasm]. Phosphatidylglycerophosphate transport via ABC system (n-C16:0, periplasm), encoded by WP_042300376.1 or WP_042301879.1.
- ATP [cytosol] + H2O [cytosol] + Phosphatidylglycerophosphate (dihexadec-9-enoyl, n-C16:1) [cytosol] => ADP [cytosol] + H+ [cytosol] + Phosphate [cytosol] + Phosphatidylglycerophosphate (dihexadec-9-enoyl, n-C16:1) [periplasm]. Phosphatidylglycerophosphate transport via ABC system (n-C16:1, periplasm), encoded by WP_042300376.1 or WP_042301879.1.
- ATP [cytosol] + H2O [cytosol] + Phosphatidylglycerophosphate (dioctadecanoyl, n-C18:0) [cytosol] => ADP [cytosol] + H+ [cytosol] + Phosphate [cytosol] + Phosphatidylglycerophosphate (dioctadecanoyl, n-C18:0) [periplasm]. Phosphatidylglycerophosphate transport via ABC system (n-C18:0, periplasm), encoded by WP_042300376.1 or WP_042301879.1.
- ATP [cytosol] + H2O [cytosol] + Phosphatidylglycerophosphate (dioctadec-11-enoyl, n-C18:1) [cytosol] => ADP [cytosol] + H+ [cytosol] + Phosphate [cytosol] + Phosphatidylglycerophosphate (dioctadec-11-enoyl, n-C18:1) [periplasm]. Phosphatidylglycerophosphate transport via ABC system (n-C18:1, periplasm), encoded by WP_042300376.1 or WP_042301879.1.
- H+ [periplasm] + L-Phenylalanine [periplasm] <=> H+ [cytosol] + L-Phenylalanine [cytosol]. L-phenylalanine reversible transport via proton symport (periplasm), encoded by WP_042299646.1 or WP_042300161.1.
- H+ [periplasm] + Propionate (n-C3:0) [periplasm] => H+ [cytosol] + Propionate (n-C3:0) [cytosol]. H+/Propionate symporter (periplasm), encoded by WP_042299778.1.
- Sodium [periplasm] + Propionate (n-C3:0) [periplasm] => Sodium [cytosol] + Propionate (n-C3:0) [cytosol]. Na+/Propionate symporter (periplasm), encoded by WP_042299778.1.
- ATP [cytosol] + H2O [cytosol] + L-Proline [periplasm] => ADP [cytosol] + H+ [cytosol] + Phosphate [cytosol] + L-Proline [cytosol]. L-proline transport via ABC system (periplasm), encoded by WP_042300273.1 and WP_042300275.1 and WP_042300276.1 and WP_042302985.1 and WP_062857601.1.
- H+ [periplasm] + L-Proline [periplasm] <=> H+ [cytosol] + L-Proline [cytosol]. L-proline reversible transport via proton symport (periplasm), encoded by WP_042300161.1 or WP_042301092.1 or WP_042303593.1.
- ATP [cytosol] + H2O [cytosol] + L-Prolinylglycine [periplasm] => ADP [cytosol] + H+ [cytosol] + Phosphate [cytosol] + L-Prolinylglycine [cytosol]. L-Prolinylglycine (Pro-Gly) transport via ABC system (periplasm), encoded by (WP_042300964.1 and WP_042302020.1 and WP_042302021.1 and WP_042302022.1 and WP_042302024.1) or (WP_042302020.1 and WP_042302021.1 and WP_042302022.1 and WP_042302023.1 and WP_042302024.1).
- ATP [cytosol] + H2O [cytosol] + Putrescine [periplasm] => ADP [cytosol] + H+ [cytosol] + Phosphate [cytosol] + Putrescine [cytosol]. Putrescine transport via ABC system (periplasm) (EC 3.6.3.31), encoded by WP_042300595.1 or (ACYQ4Q_RS19275 [WP_017774271_1] and WP_042300593.1 and WP_042300594.1 and WP_042300595.1) or (WP_042298722.1 and WP_042298723.1 and WP_042298724.1 and WP_042300738.1) or (WP_042298722.1 and WP_042298724.1 and WP_042298725.1 and WP_042300740.1) or (WP_042298722.1 and WP_042298724.1 and WP_042300738.1 and WP_042300740.1) or (WP_042298724.1 and WP_042300738.1 and WP_042300740.1 and WP_042300741.1) or (WP_042298724.1 and WP_042300738.1 and WP_042300740.1 and WP_042300742.1).
- H+ [periplasm] + Putrescine [periplasm] => H+ [cytosol] + Putrescine [cytosol]. Putrescine transport in via proton symport, encoded by WP_042300337.1 or WP_042300374.1.
- P-methyltoluene [periplasm] <=> P-methyltoluene [cytosol]. P XYLtpp, no gene assigned.
- Pyridoxamine [periplasm] => Pyridoxamine [cytosol]. Pyridoxamine import, no gene assigned.
- Sodium [periplasm] + Pyruvate [periplasm] => Sodium [cytosol] + Pyruvate [cytosol]. Pyruvate transport via sodium symport, encoded by WP_042299778.1.
- ATP [cytosol] + H2O [cytosol] + D-Ribose [periplasm] => ADP [cytosol] + H+ [cytosol] + Phosphate [cytosol] + D-Ribose [cytosol]. D-ribose transport via ABC system (periplasm) (EC 3.6.3.17), encoded by WP_042299571.1 or (WP_042302867.1 and WP_042302868.1 and WP_042302869.1) or (WP_042302866.1 and WP_042302867.1 and WP_042302868.1 and WP_042302869.1) or (WP_042302866.1 and WP_042302867.1 and WP_042302869.1 and WP_042303676.1).
- ATP [cytosol] + H2O [cytosol] + Salmochelin-S4 [cytosol] => ADP [cytosol] + H+ [cytosol] + Phosphate [cytosol] + Salmochelin-S4 [periplasm]. Salmochelin S4 transport via ABC system periplasm, no gene assigned.
- H+ [periplasm] + L-Serine [periplasm] <=> H+ [cytosol] + L-Serine [cytosol]. L-serine reversible transport via proton symport (periplasm), no gene assigned.
- H+ [periplasm] + Shikimate [periplasm] => H+ [cytosol] + Shikimate [cytosol]. Shikimate transport in via proton symport (periplasm), encoded by WP_042299520.1 or WP_042301273.1.
- ATP [cytosol] + H2O [cytosol] + Sulfite [periplasm] => ADP [cytosol] + H+ [cytosol] + Phosphate [cytosol] + Sulfite [cytosol]. Sulfite transport via ABC system (periplasm), encoded by WP_042298914.1 and WP_042298915.1 and WP_042298916.1 and WP_042299075.1.
- ATP [cytosol] + H2O [cytosol] + Spermidine [periplasm] => ADP [cytosol] + H+ [cytosol] + Phosphate [cytosol] + Spermidine [cytosol]. Spermidine transport via ABC system (periplasm) (EC 3.6.3.31), encoded by ACYQ4Q_RS19275 [WP_017774271_1] and WP_042300593.1 and WP_042300594.1 and WP_042300595.1.
- ATP [cytosol] + H2O [cytosol] + Sulfoacetate [periplasm] => ADP [cytosol] + H+ [cytosol] + Phosphate [cytosol] + Sulfoacetate [cytosol]. Sulfoacetate transport via ABC system (periplasm), encoded by WP_042299021.1 and WP_042299022.1 and WP_042300239.1.
- Trans 4 Hydroxycinnamate [periplasm] <=> Trans 4 Hydroxycinnamate [cytosol]. T4HCINNM transport via diffusion  periplasm, no gene assigned.
- ATP [cytosol] + H2O [cytosol] + Taurine [periplasm] => ADP [cytosol] + H+ [cytosol] + Phosphate [cytosol] + Taurine [cytosol]. Taurine transport via ABC system (periplasm) (EC 3.6.3.36), encoded by (WP_042299021.1 and WP_042299022.1 and WP_042301304.1) or (WP_042300238.1 and WP_042300239.1 and WP_042304196.1).
- H+ [periplasm] + L-Tyrosine [periplasm] <=> H+ [cytosol] + L-Tyrosine [cytosol]. L-tyrosine reversible transport via proton symport (periplasm), encoded by WP_042299646.1 or WP_042300161.1.
- H+ [periplasm] + 4-Hydroxybenzoate [periplasm] <=> 4-Hydroxybenzoate [cytosol] + H+ [cytosol]. UHBZ1t LPAREN pp RPAREN, encoded by WP_042300658.1.
- H+ [periplasm] + Uracil [periplasm] => H+ [cytosol] + Uracil [cytosol]. Uracil transport in via proton symport (periplasm), encoded by WP_042299318.1.
- Urea [periplasm] <=> Urea [cytosol]. Urea transport via facilitate diffusion (periplasm), no gene assigned.
- ATP [cytosol] + H2O [cytosol] + L-Valine [periplasm] => ADP [cytosol] + H+ [cytosol] + Phosphate [cytosol] + L-Valine [cytosol]. L-valine transport via ABC system (periplasm), encoded by (WP_042299298.1 and WP_042300140.1 and WP_042300142.1 and WP_042300143.1 and WP_042300730.1) or (WP_042300141.1 and WP_042300728.1 and WP_042302977.1 and WP_042302978.1 and WP_042302979.1) or (WP_042300142.1 and WP_042300143.1 and WP_042300273.1 and WP_042300274.1 and WP_042300342.1) or (WP_042300142.1 and WP_042300143.1 and WP_042300273.1 and WP_042300342.1 and WP_052382386.1) or (WP_042300142.1 and WP_042300143.1 and WP_042300273.1 and WP_042300730.1 and WP_042302963.1) or (WP_042300142.1 and WP_042300143.1 and WP_042300273.1 and WP_042302963.1 and WP_052382386.1) or (WP_042300142.1 and WP_042300273.1 and WP_042300342.1 and WP_042302982.1 and WP_052382386.1) or (WP_042300142.1 and WP_042300273.1 and WP_042300342.1 and WP_042303690.1 and WP_052382386.1) or (WP_042300143.1 and WP_042300273.1 and WP_042300342.1 and WP_042303689.1 and WP_052382386.1) or (WP_042300143.1 and WP_042300273.1 and WP_042300342.1 and WP_052382386.1 and WP_062857601.1) or (WP_042300143.1 and WP_042300273.1 and WP_042302963.1 and WP_042303689.1 and WP_052382386.1).
- ATP [cytosol] + H2O [cytosol] + D-Xylose [periplasm] => ADP [cytosol] + H+ [cytosol] + Phosphate [cytosol] + D-Xylose [cytosol]. D-xylose transport via ABC system (periplasm), encoded by WP_042302879.1 and WP_042302880.1 and WP_042302881.1.
- H+ [periplasm] + D-Xylose [periplasm] => H+ [cytosol] + D-Xylose [cytosol]. D-xylose transport in via proton symport (periplasm), encoded by WP_042302679.1.
- H+ [periplasm] + L-Xylulose [periplasm] => H+ [cytosol] + L-Xylulose [cytosol]. L-xylulose transport in via proton symport (periplasm), no gene assigned.
- ATP [cytosol] + H2O [cytosol] + L-Arabinose [periplasm] => ADP [cytosol] + L-Arabinose [cytosol] + H+ [cytosol] + Phosphate [cytosol]. L-arabinose transport via ABC system (periplasm) (EC 3.6.3.17), encoded by WP_042302511.1 and WP_042302512.1 and WP_042302513.1.
- L-Arabinose [cytosol] + H+ [periplasm] => H+ [cytosol] + L-Arabinose [periplasm]. L-arabinose transport via proton antiport (periplasm), encoded by WP_042299497.1.
- ATP [cytosol] + H2O [cytosol] + L-Arginine [periplasm] => ADP [cytosol] + L-Arginine [cytosol] + H+ [cytosol] + Phosphate [cytosol]. L-arginine transport via ABC system (periplasm) (EC 3.6.3.21), encoded by (WP_042303226.1 and WP_042303227.1) or (ACYQ4Q_RS13305 [WP_017773209_1] and WP_042301467.1 and WP_042303061.1) or (ACYQ4Q_RS13305 [WP_017773209_1] and WP_042301466.1 and WP_042301467.1 and WP_042303061.1) or (ACYQ4Q_RS13305 [WP_017773209_1] and WP_042301466.1 and WP_042303061.1 and WP_042303063.1) or (WP_042300357.1 and WP_042300358.1 and WP_042300359.1 and WP_081884891.1).
- Ornithine [cytosol] + L-Arginine [periplasm] <=> L-Arginine [cytosol] + Ornithine [periplasm]. Arginine/ornithine antiporter (periplasm), encoded by WP_042304036.1.
- L-Arginine [cytosol] + H+ [periplasm] => H+ [cytosol] + L-Arginine [periplasm]. L-arginine transport out via proton antiport (cytoplasm to periplasm), encoded by WP_017776427.1.
- ATP [cytosol] + H2O [cytosol] + Ornithine [periplasm] => ADP [cytosol] + H+ [cytosol] + Ornithine [cytosol] + Phosphate [cytosol]. Ornithine transport via ABC system (periplasm) (EC 3.6.3.21), encoded by (ACYQ4Q_RS13305 [WP_017773209_1] and WP_042301467.1 and WP_042303061.1) or (ACYQ4Q_RS13305 [WP_017773209_1] and WP_042301466.1 and WP_042301467.1 and WP_042303061.1) or (ACYQ4Q_RS13305 [WP_017773209_1] and WP_042301466.1 and WP_042303061.1 and WP_042303063.1) or (WP_042300357.1 and WP_042300358.1 and WP_042300359.1 and WP_081884891.1).
- H+ [periplasm] + Arsenate [periplasm] <=> Arsenate [cytosol] + H+ [cytosol]. Arsenate reversible transport via symport (periplasm), encoded by WP_042298906.1.
- Arsenate [cytosol] + Sodium [periplasm] => Sodium [cytosol] + Arsenate [periplasm]. Arsenate transporter via sodium antiport (periplasm), encoded by WP_042300234.1.
- D-Carnitine [periplasm] + H+ [periplasm] <=> D-Carnitine [cytosol] + H+ [cytosol]. D-carnitine outward transport (H+ antiport), encoded by WP_042301092.1 or WP_042303593.1.
- D-Carnitine [cytosol] + L-Carnitine [periplasm] => L-Carnitine [cytosol] + D-Carnitine [periplasm]. L-carnitine/D-carnitine antiporter (periplasm), no gene assigned.
- ATP [cytosol] + H2O [cytosol] + L-Cysteine [periplasm] => ADP [cytosol] + L-Cysteine [cytosol] + H+ [cytosol] + Phosphate [cytosol]. L-cysteine uptake via ABC system (periplasm) (EC 3.6.3.21), encoded by WP_042303180.1 and WP_042303228.1 and WP_042303471.1.
- L-Cysteine [cytosol] => L-Cysteine [periplasm]. L-cysteine export via facilitated transport, encoded by WP_042303306.1 or WP_042303410.1 or WP_042303777.1.
- ATP [cytosol] + H2O [cytosol] + D Arabinose [periplasm] => ADP [cytosol] + H+ [cytosol] + Phosphate [cytosol] + D Arabinose [cytosol]. D-arabinose transport via ABC system (periplasm), encoded by WP_042302511.1 and WP_042302512.1 and WP_042302513.1.
- H+ [periplasm] + D Arabinose [cytosol] => H+ [cytosol] + D Arabinose [periplasm]. D-arabinose transport via proton antiport (periplasm), encoded by WP_042299311.1 or WP_042299497.1.
- ATP [cytosol] + Reduced glutathione [cytosol] + H2O [cytosol] => ADP [cytosol] + H+ [cytosol] + Phosphate [cytosol] + Reduced glutathione [periplasm]. Glutathione export via ABC system (cytoplasm to periplasm), no gene assigned.
- ATP [cytosol] + H2O [cytosol] + Reduced glutathione [periplasm] => ADP [cytosol] + Reduced glutathione [cytosol] + H+ [cytosol] + Phosphate [cytosol]. Reduced glutathione via ABC system (periplasm), encoded by WP_042300293.1 and gsiC [WP_042300294_1] and WP_042300295.1 and WP_042300545.1.
- H+ [cytosol] + Indole [cytosol] => H+ [periplasm] + Indole [periplasm]. Indole transport via proton symport, irreversible (periplasm), encoded by WP_042299552.1 or (WP_042299552.1 and WP_042299553.1) or (WP_042299553.1 and WP_042302741.1) or (WP_042299553.1 and WP_042299810.1 and WP_042302741.1).
- H+ [periplasm] + Indole [periplasm] <=> H+ [cytosol] + Indole [cytosol]. Indole transport via proton symport, reversible (periplasm), no gene assigned.
- Lactose [cytosol] + H+ [periplasm] => H+ [cytosol] + Lactose [periplasm]. Lactose transport via proton aniport (periplasm), encoded by WP_042299497.1 or WP_042300460.1.
- H+ [periplasm] + Lactose [periplasm] <=> H+ [cytosol] + Lactose [cytosol]. Lactose transport via proton symport (periplasm), no gene assigned.
- ATP [cytosol] + H2O [cytosol] + L-Lysine [periplasm] => ADP [cytosol] + H+ [cytosol] + L-Lysine [cytosol] + Phosphate [cytosol]. L-lysine transport via ABC system (periplasm) (EC 3.6.3.21), encoded by (WP_042303226.1 and WP_042303227.1) or (ACYQ4Q_RS13305 [WP_017773209_1] and WP_042301467.1 and WP_042303061.1) or (ACYQ4Q_RS13305 [WP_017773209_1] and WP_042301466.1 and WP_042301467.1 and WP_042303061.1) or (ACYQ4Q_RS13305 [WP_017773209_1] and WP_042301466.1 and WP_042303061.1 and WP_042303063.1) or (WP_042300357.1 and WP_042300358.1 and WP_042300359.1 and WP_081884891.1) or (WP_042302156.1 and WP_042302157.1 and WP_042302158.1 and WP_042302159.1).
- L-Lysine [cytosol] + H+ [periplasm] => H+ [cytosol] + L-Lysine [periplasm]. L-lysine transport out via proton antiport (cytoplasm to periplasm), encoded by WP_017776427.1 or WP_042299440.1.
- H+ [periplasm] + Melibiose [periplasm] => H+ [cytosol] + Melibiose [cytosol]. Melibiose transport in via symport (periplasm), no gene assigned.
- Melibiose [cytosol] + H+ [periplasm] => H+ [cytosol] + Melibiose [periplasm]. Melibiose transport in via antiport (periplasm), encoded by WP_042299497.1.
- 2 H+ [periplasm] + Succinate [periplasm] => 2 H+ [cytosol] + Succinate [cytosol]. Succinate transport via proton symport (2 H) (periplasm), encoded by WP_042299376.1.
- Succinate [cytosol] + H+ [periplasm] => H+ [cytosol] + Succinate [periplasm]. Succinate transport out via proton antiport (periplasm), no gene assigned.
- ATP [cytosol] + H2O [cytosol] + L-Threonine [periplasm] => ADP [cytosol] + H+ [cytosol] + Phosphate [cytosol] + L-Threonine [cytosol]. L-threonine transport via ABC system (periplasm), encoded by (WP_042299298.1 and WP_042300140.1 and WP_042300142.1 and WP_042300143.1 and WP_042300730.1) or (WP_042300142.1 and WP_042300143.1 and WP_042300273.1 and WP_042300274.1 and WP_042300342.1) or (WP_042300142.1 and WP_042300143.1 and WP_042300273.1 and WP_042300342.1 and WP_052382386.1) or (WP_042300142.1 and WP_042300143.1 and WP_042300273.1 and WP_042302963.1 and WP_052382386.1) or (WP_042300142.1 and WP_042300273.1 and WP_042300342.1 and WP_042302982.1 and WP_052382386.1) or (WP_042300142.1 and WP_042300273.1 and WP_042300342.1 and WP_042303690.1 and WP_052382386.1) or (WP_042300143.1 and WP_042300273.1 and WP_042300342.1 and WP_042303689.1 and WP_052382386.1) or (WP_042300143.1 and WP_042300273.1 and WP_042300342.1 and WP_052382386.1 and WP_062857601.1) or (WP_042300143.1 and WP_042300273.1 and WP_042302963.1 and WP_042303689.1 and WP_052382386.1).
- L-Threonine [cytosol] + H+ [periplasm] => H+ [cytosol] + L-Threonine [periplasm]. L-threonine efflux transport via proton antiport (periplasm), encoded by WP_042299291.1 or WP_081885111.1.

Subsystem: Transport, Inner Membrane